Sucrose metabolism in Gracilibacillus ureilyticus

Class: Glycan biosynthesis. Proteins placed by automatic annotation (unreviewed entries).

Other members. Genes: SAMN04487944_11365 (A0A1H9TAX8), SAMN04487944_1197 (A0A1H9USD7), SAMN04487944_12168 (A0A1H9V5H1)
